Nitrogen metabolism in Paenalcaligenes suwonensis
Subsystem of 1202713.3 (emmamglass/ProbioticsAndWomensHealth), a genome-scale metabolic model of Paenalcaligenes suwonensis. It holds 9 reactions and 16 genes.
The model file names no subsystems; reactions are grouped by the subsystem or pathway that their identifiers have in BiGG, VMH, KEGG or MetaCyc, so a group may be only a fragment of its pathway.
Identifiers like mes:Meso_0079 are KEGG genes, often of other species, which seem to stand in for this genome's matching genes.

- R-CN + 2 H2O ⇌ NH3 + Carboxylic acid in the cytosol. Nitrile aminohydrolase (EC 3.5.5.1, 3.5.5.2, 3.5.5.5), encoded by mes:Meso_0079 or phn:PAEH1_09390 or dar:Daro_3329.
- Ethylnitronate + O2 + H+ + FMNH2 ⇌ Acetaldehyde + H2O + FMN + Nitrite in the cytosol. ethylnitronate:oxygen 2-oxidoreductase (nitrite-forming) (EC 1.13.12.16), encoded by llg:44548918_01433 or nok:FAY22_08755 or bfn:OI25_3912.
- Nitrite + 3 NADH + 4 H+ → NH4OH + H2O + 3 NAD in the cytosol. ammonium-hydroxide:NADP+ oxidoreductase (EC 1.7.1.4), encoded by aprs:BI364_15200.
- 2 H2O + NH3 + 6 Cytochrome c3+ ⇌ 7 H+ + Nitrite + 6 Cytochrome c2+ in the cytosol. ammonia:ferricytochrome-c oxidoreductase (EC 1.7.2.2), encoded by hpit:NCTC13334_00033.
- H+ + Nitrite + Cytochrome c2+ ⇌ NO + H2O + Cytochrome c3+ in the cytosol. Nitrite Reductase (No-Forming) (EC 1.7.2.1), encoded by put:PT7_3282 or anp:FK178_10520.
- Oxidized azurin + H2O + NO ⇌ Reduced azurin + H+ + Nitrite in the cytosol. Nitric-Oxide:Oxidized Azurin Oxidoreductase (EC 1.7.2.1), encoded by put:PT7_3282 or anp:FK178_10520.
- N2 + 16 H2O + 16 ATP + 8 Reducedferredoxin ⇌ 16 ADP + 16 Phosphate + 2 NH3 + 6 H+ + 8 Oxidizedferredoxin + H2 in the cytosol. reduced ferredoxin:dinitrogen oxidoreductase (ATP-hydrolysing) (EC 1.18.6.1), encoded by rva:Rvan_3589 or mvu:Metvu_0884.
- Cyanate + H+ + H2CO3 ⇌ CO2 + Carbamate in the cytosol. Cyanate Lyase (EC 4.2.1.104), encoded by azr:CJ010_22120.
- Carbamate + ATP ⇌ ADP + Carbamoylphosphate in the cytosol. ATP:carbamate phosphotransferase (EC 2.7.2.2), encoded by phn:PAEH1_11735 or haxi:HAALTHF_04080n or afa:UZ73_06230.